# Histidine metabolism - Halomonas kashgarensis
KEGG pathway hka00340
Organism: Halomonas kashgarensis (Prokaryotes > Bacteria > other Gammaproteobacteria > Halomonas)
Genes are placed on KEGG's reference pathway by orthology. The organism may not use every step.
Only part of this genome's gene assignments is listed here.
Class: Metabolism > Amino acid metabolism

## Reactions
  5-Phospho-alpha-D-ribose 1-diphosphate <=> 1-(5-Phospho-D-ribosyl)-ATP. 1-(5-Phospho-D-ribosyl)-ATP + Diphosphate <=> ATP + 5-Phospho-alpha-D-ribose 1-diphosphate (R01071, EC 2.4.2.17). Catalysed by ATP phosphoribosyltransferase: hisG (R5M92_06910).
  N-(5'-Phospho-D-1'-ribulosylformimino)-5-amino-1-(5''-phospho-D-ribosyl)-4-imidazolecarboxamide => D-erythro-1-(Imidazol-4-yl)glycerol 3-phosphate. N-(5'-Phospho-D-1'-ribulosylformimino)-5-amino-1-(5''-phospho-D-ribosyl)-4-imidazolecarboxamide + L-Glutamine <=> D-erythro-1-(Imidazol-4-yl)glycerol 3-phosphate + 1-(5'-Phosphoribosyl)-5-amino-4-imidazolecarboxamide + L-Glutamate (R04558, EC 4.3.2.10). Catalysed by imidazole glycerol-phosphate synthase subunit HisF: hisF (R5M92_12920); imidazole glycerol-phosphate synthase subunit HisH: hisH (R5M92_12910).
  L-Histidinol => L-Histidinal. L-Histidinol + NAD+ <=> L-Histidinal + NADH + H+ (R03012, EC 1.1.1.23). Catalysed by histidinol dehydrogenase: hisD (R5M92_06905).
  L-Histidinal => L-Histidine. L-Histidinal + H2O + NAD+ <=> L-Histidine + NADH + H+ (R01163, EC 1.1.1.23). Catalysed by histidinol dehydrogenase: hisD.
  L-Glutamate + L-Cysteine => gamma-L-Glutamyl-L-cysteine. ATP + L-Glutamate + L-Cysteine <=> ADP + Orthophosphate + gamma-L-Glutamyl-L-cysteine (R00894, EC 6.3.2.2). Catalysed by glutamate---cysteine ligase: gshA (R5M92_07490).
